Organism: Lipotes vexillifer. Proteins placed by automatic annotation (unreviewed entries).

Sub-pathway: betaine aldehyde from choline (cytochrome c reductase route)
Step 1 of 1: choline dehydrogenase (EC 1.1.99.1). Genes: CHDH (A0A340WIE6)
  choline + A = betaine aldehyde + AH2 [RHEA:17433]

Pathway: betaine biosynthesis via choline pathway (amine and polyamine biosynthesis) in Lipotes vexillifer.
